Organism: Arenibacter nanhaiticus. Proteins placed by automatic annotation (unreviewed entries).

Sub-pathway: GDP-L-fucose from GDP-alpha-D-mannose
Step 2 of 2: GDP-L-fucose synthase (EC 1.1.1.271). Genes: fcl (SAMN04487911_1356, A0A1M6LY79)
  GDP-beta-L-fucose + NADP(+) = GDP-4-dehydro-alpha-D-rhamnose + NADPH + H(+) [RHEA:18885]

Pathway: GDP-L-fucose biosynthesis via de novo pathway (nucleotide-sugar biosynthesis) in Arenibacter nanhaiticus.
